Organism: Paenibacillus phyllosphaerae. Proteins placed by automatic annotation (unreviewed entries).

Sub-pathway: 5-phospho-alpha-D-ribose 1-diphosphate from D-ribose 5-phosphate (route I)
Step 1 of 1: ribose-phosphate diphosphokinase (EC 2.7.6.1). Genes: prs (FHS18_005264, A0A7W5B3C7)
  D-ribose 5-phosphate + ATP = 5-phospho-alpha-D-ribose 1-diphosphate + AMP + H(+) [RHEA:15609]

Not placed at a step:
Member: phosphopentomutase (EC 5.4.2.7). Genes: deoB (FHS18_001266, A0A7W5FLP9)
  alpha-D-ribose 1-phosphate = D-ribose 5-phosphate [RHEA:18793]
  2-deoxy-alpha-D-ribose 1-phosphate = 2-deoxy-D-ribose 5-phosphate [RHEA:27658]

Pathway: 5-phospho-alpha-D-ribose 1-diphosphate biosynthesis (metabolic intermediate biosynthesis) in Paenibacillus phyllosphaerae.
